Protoporphyrin-IX biosynthesis in Maribacter spongiicola

Class: Porphyrin-containing compound metabolism. Proteins placed by automatic annotation (unreviewed entries).

Sub-pathway: 5-aminolevulinate from L-glutamyl-tRNA(Glu)
Step 1 of 2: glutamyl-tRNA reductase (EC 1.2.1.70). Genes: hemA (CLV90_0535, A0A4R7K942)
  (S)-4-amino-5-oxopentanoate + tRNA(Glu) + NADP(+) = L-glutamyl-tRNA(Glu) + NADPH + H(+) [RHEA:12344]
Step 2 of 2: glutamate-1-semialdehyde 2,1-aminomutase (EC 5.4.3.8). Genes: hemL (CLV90_2739, A0A4R7K287)
  (S)-4-amino-5-oxopentanoate = 5-aminolevulinate [RHEA:14265]

Sub-pathway: coproporphyrinogen-III from 5-aminolevulinate
Step 1 of 4: porphobilinogen synthase (EC 4.2.1.24). Genes: CLV90_0521 (A0A4R7K630)
  2 5-aminolevulinate = porphobilinogen + 2 H2O + H(+) [RHEA:24064]
Step 4 of 4: uroporphyrinogen decarboxylase (EC 4.1.1.37). Genes: hemE (CLV90_0533, A0A4R7K7B8)
  uroporphyrinogen III + 4 H(+) = coproporphyrinogen III + 4 CO2 [RHEA:19865]

Sub-pathway: protoporphyrinogen-IX from coproporphyrinogen-III (AdoMet route)
Step 1 of 1: coproporphyrinogen dehydrogenase (EC 1.3.98.3). Genes: CLV90_3390 (A0A4R7JQQ5)
  coproporphyrinogen III + 2 S-adenosyl-L-methionine = protoporphyrinogen IX + 2 5'-deoxyadenosine + 2 L-methionine + 2 CO2 [RHEA:15425]

Sub-pathway: protoporphyrin-IX from protoporphyrinogen-IX
Step 1 of 1. Genes: CLV90_0562 (A0A4R7K7W7)
  protoporphyrinogen IX + 3 A = protoporphyrin IX + 3 AH2 [RHEA:62000]
